glycerol degradation I

Organism: Brassica oleracea var. capitata
Source: Boleracea_capitataCyc enzyme list, placed on PMN pathways by enzyme name (computationally predicted pathway/genome database)

Reaction steps:
1. glycerol [out] => glycerol [in] (TRANS-RXN-131; location: inner membrane (sensu Gram-negative Bacteria))
   no enzyme is linked to this step in the database
2. glycerol + ATP => H+ + sn-glycerol 3-phosphate + ADP (EC 2.7.1.30; GLYCEROL-KIN-RXN)
   enzyme: glycerol kinase, encoded by Bol024953, Bol031190, Bol021450
3. an electron-transfer quinone + sn-glycerol 3-phosphate [in] => an electron-transfer quinol + glycerone phosphate [in] (EC 1.1.5.3; RXN-15745; location: inner membrane (sensu Gram-negative Bacteria))
   no enzyme is linked to this step in the database

Genes (3): Bol024953, Bol031190, Bol021450

Identifier: PWY-4261
Pathway class: Glycerol Degradation
Linked pathways: glycerone phosphate -> gluconeogenesis I -> Glycolysis
Evidence in the reference record: experimental

Summary (from the reference record of this pathway):
In higher plants, the primary seed storage reserve is triacylglycerol. During seed germination, triacylglycerol is broken down to fatty acids and glycerol. Fatty acids are converted to sucrose via glyoxylate cycle to support seedling growth. Radio tracer experiments have also demonstrated that glycerol can be converted to sucrose as well. The contribution of carbon stored as glycerol is relatively small, being estimated of 5% of the total carbon. Two possible routes of glycerol catabolism have been proposed. In the first pathway, glycerol is phosphorylated to glycerol-3-phosphate by glycerol kinase, and then converted to dihydroxyacetone phosphate by glycerol-3-phosphate dehydrogenase. In the second pathway, glycerol is coverted to dihydroxyacetone by NAD-dependent glycerol dehydrogenase, and then phosphorylated to dihydroxyacetone phosphate by dihydroxyacetone kinase. The assertion of the first pathway, not the second pathway, in plants is supported by the following evidence: glycerol kinase and glycerol-3-phosphate dehydrogenase activities are detected in germinating seeds, whereas NAD-dependent glycerol dehydrogenase activity is not; the highest expression of the glycerol kinase and the FAD-dependent glycerol-3-phosphate dehydrogenase genes are detected during seed germination; the glycerol kinase mutant, gli1, of Arabidopsis is disrupted in glycerol catabolism and accumulates glycerol. It is worth noting that, in addition to the mitochondrial FAD-dependent glycerol-3-phosphate dehydrogenase, plants also have cytosolic and plastidial NAD-dependent glycerol-3-phosphate dehydrogenase that can convert glycerol-3-phosphate to dihydroxyacetone phosphate. But the NAD-dependent glycerol-3-phosphate dehydrogenase is unlikely to be involved in glycerol degradation since the equilibrium constant favors the synthesis of glycerol-3-phosphate. The product of glycerol degradation, dihydroxyacetone phosphate, can be converted to sugars via gluconeogenesis.
